Glutathione biosynthesis in Anabas testudineus

Class: Sulfur metabolism. Proteins placed by automatic annotation (unreviewed entries).

Sub-pathway: glutathione from L-cysteine and L-glutamate
Step 1 of 2: glutamate--cysteine ligase (EC 6.3.2.2). Genes: GCLC (A0A3Q1KB68)
  L-cysteine + L-glutamate + ATP = gamma-L-glutamyl-L-cysteine + ADP + phosphate + H(+) [RHEA:13285]
Step 2 of 2: glutathione synthase (EC 6.3.2.3). Genes: GSS (A0A3Q1H359)
  gamma-L-glutamyl-L-cysteine + glycine + ATP = glutathione + ADP + phosphate + H(+) [RHEA:13557]
Step 2 of 2: glutathione synthase (EC 6.3.2.3). Genes: GSS (A0A3Q1H308)
  gamma-L-glutamyl-L-cysteine + glycine + ATP = glutathione + ADP + phosphate + H(+) [RHEA:13557]
  gamma-L-glutamyl-(2S)-2-aminobutanoate + glycine + ATP = ophthalmate + ADP + phosphate + H(+) [RHEA:72075]

Not placed at a step:
Other members. Genes: GCLM (A0A3Q1HTT9)
